MapMan bin: Protein biosynthesis > ribosome biogenesis > rRNA biosynthesis > ITS1 rRNA removal
Species: Trochodendron aralioides
Database: MapMan bin assignment (PLAZA 5.0)
Identifier: 17.1.1.8
Parent bin: Protein biosynthesis > ribosome biogenesis > rRNA biosynthesis
Child terms with annotated genes: Protein biosynthesis > ribosome biogenesis > rRNA biosynthesis > ITS1 rRNA removal > assembly factor (BRX1) (2); Protein biosynthesis > ribosome biogenesis > rRNA biosynthesis > ITS1 rRNA removal > pre-rRNA cleavage factor (SLX9) (3); Protein biosynthesis > ribosome biogenesis > rRNA biosynthesis > ITS1 rRNA removal > pre-rRNA processing endonuclease (NOB1) (2)

Protein biosynthesis > ribosome biogenesis > rRNA biosynthesis > ITS1 rRNA removal > assembly factor (BRX1) (2):
- TAR624G0430
- TAR626G1243

Protein biosynthesis > ribosome biogenesis > rRNA biosynthesis > ITS1 rRNA removal > pre-rRNA cleavage factor (SLX9) (3):
TAR381G1673, TAR625G0497, TAR625G1254

Protein biosynthesis > ribosome biogenesis > rRNA biosynthesis > ITS1 rRNA removal > pre-rRNA processing endonuclease (NOB1) (2):
TAR629G3080, TAR636G1354
